Organism: Elaeis guineensis
Source: MapMan bin assignment (PLAZA 5.0)

Genes assigned to this bin (1):
- p5.00_sc00027_p0154

MapMan bin: Protein biosynthesis > ribosome biogenesis > small ribosomal subunit (SSU) > SSU processome > pre-40S ribosomal subunit nuclear assembly > assembly factor (RRP5)
Identifier: 17.1.3.2.1.9
Parent bin: Protein biosynthesis > ribosome biogenesis > small ribosomal subunit (SSU) > SSU processome > pre-40S ribosomal subunit nuclear assembly
